Pathway: Arachidonic acid metabolism - Balaenoptera acutorostrata scammoni (minke whale)
KEGG pathway bacu00590
Organism: Balaenoptera acutorostrata scammoni (minke whale) (Eukaryotes > Animals > Mammals > Artiodactyla)
Genes are placed on KEGG's reference pathway by orthology. The organism may not use every step.
Class: Metabolism > Lipid metabolism

[Reactions]
* Phosphatidylcholine <=> Arachidonate. Phosphatidylcholine + H2O <=> 1-Acyl-sn-glycero-3-phosphocholine + Arachidonate (R01317, EC 3.1.1.4). Catalysed by secretory phospholipase A2: PLA2G2E (103000811), PLA2G5 (103001091), PLA2G12A (103002346), PLA2G12B (103005867), PLA2G1B (103009049), PLA2G2D (103014072), PLA2G2F (103014354), PLA2G2C (103014634), PLA2G3 (103016753), PLA2G10 (103017310); phospholipase B1, membrane-associated: PLB1 (103019186); cytosolic phospholipase A2: PLA2G4B (102999275), PLA2G4F (103008898), PLA2G4D (103009192), PLA2G4E (103012091), PLA2G4A (103012675); calcium-independent phospholipase A2: PLA2G6 (103005121); HRAS-like suppressor 3: PLA2G16 (103016116).
* Arachidonate => Prostaglandin G2. Arachidonate + 2 Oxygen <=> Prostaglandin G2 (R01590, EC 1.14.99.1). Catalysed by prostaglandin-endoperoxide synthase 1: PTGS1 (103003952); prostaglandin-endoperoxide synthase 2: PTGS2 (102999195).
* Prostaglandin G2 => Prostaglandin H2. Prostaglandin H2 + Acceptor + H2O <=> Prostaglandin G2 + Reduced acceptor (R00073, EC 1.14.99.1). Catalysed by prostaglandin-endoperoxide synthase 1: PTGS1; prostaglandin-endoperoxide synthase 2: PTGS2.
* Prostaglandin F2alpha => 15-Keto-prostaglandin F2alpha. Prostaglandin F2alpha + NAD+ <=> 15-Keto-prostaglandin F2alpha + NADH + H+ (R02683, EC 1.1.1.141). Catalysed by 15-hydroxyprostaglandin dehydrogenase (NAD): HPGD (102998492).
* Prostaglandin H2 <=> Prostaglandin E2 (R02265, EC 5.3.99.3). Catalysed by microsomal prostaglandin-E synthase 2: PTGES2 (103002363); microsomal prostaglandin-E synthase 1: PTGES (103003465); cytosolic prostaglandin-E synthase: PTGES3 (103007567).
* Prostaglandin E2 => (5Z,13E)-11alpha-Hydroxy-9,15-dioxoprost-5,13-dienoate. Prostaglandin E2 + NAD+ <=> (5Z,13E)-11alpha-Hydroxy-9,15-dioxoprost-5,13-dienoate + NADH + H+ (R02580, EC 1.1.1.141). Catalysed by 15-hydroxyprostaglandin dehydrogenase (NAD): HPGD.
* (5Z,13E)-11alpha-Hydroxy-9,15-dioxoprost-5,13-dienoate => (5Z)-11alpha-Hydroxy-9,15-dioxoprostanoate. (5Z)-11alpha-Hydroxy-9,15-dioxoprostanoate + NAD+ <=> (5Z,13E)-11alpha-Hydroxy-9,15-dioxoprost-5,13-dienoate + NADH + H+ (R04556, EC 1.3.1.48). Catalysed by prostaglandin reductase 3: PTGR3 (103018081); prostaglandin reductase 1: PTGR1 (103020505); prostaglandin reductase 2: PTGR2 (103006797).
* (5Z,13E)-11alpha-Hydroxy-9,15-dioxoprost-5,13-dienoate => (5Z)-11alpha-Hydroxy-9,15-dioxoprostanoate. (5Z)-11alpha-Hydroxy-9,15-dioxoprostanoate + NADP+ <=> (5Z,13E)-11alpha-Hydroxy-9,15-dioxoprost-5,13-dienoate + NADPH + H+ (R04557, EC 1.3.1.48). Catalysed by prostaglandin reductase 3: PTGR3; prostaglandin reductase 1: PTGR1; prostaglandin reductase 2: PTGR2.
* Prostaglandin E2 => Prostaglandin F2alpha. Prostaglandin F2alpha + NADP+ <=> Prostaglandin E2 + NADPH + H+ (R02581, EC 1.1.1.184, 1.1.1.189). Catalysed by carbonyl reductase 1: 103007396; carbonyl reductase 2: 103015680; carbonyl reductase 3: CBR3 (103007686).
* Prostaglandin H2 <=> Prostaglandin D2 (R02266, EC 5.3.99.2). Catalysed by prostaglandin-H2 D-isomerase: PTGDS (103013138); prostaglandin-H2 D-isomerase / glutathione transferase: HPGDS (103019771).
* Prostaglandin D2 => 11-epi-Prostaglandin F2alpha. 11-epi-Prostaglandin F2alpha + NADP+ <=> Prostaglandin D2 + H+ + NADPH (R02799, EC 1.1.1.188). Catalysed by aldo-keto reductase family 1 member C3: 103002145, 103003050.
* Prostaglandin H2 <=> Prostaglandin I2 (R02267, EC 5.3.99.4). Catalysed by prostacyclin synthase: PTGIS (103018962).
* Prostaglandin H2 <=> Thromboxane A2 (R02268, EC 5.3.99.5). Catalysed by thromboxane-A synthase: TBXAS1 (103014081).
* Prostaglandin H2 => Prostaglandin F2alpha. Thioredoxin + Prostaglandin H2 <=> Thioredoxin disulfide + Prostaglandin F2alpha (R09506, EC 1.11.1.20). Catalysed by prostamide/prostaglandin F2alpha synthase: FAM213B (103000861).
* Arachidonate => 15(S)-HPETE. Arachidonate + Oxygen <=> 15(S)-HPETE (R01593, EC 1.13.11.33). Catalysed by arachidonate 15-lipoxygenase: ALOX15 (103006231); arachidonate 15-lipoxygenase (second type) / 8-lipoxygenase (S-type): ALOX15B (102998643).
* 15(S)-HPETE => (15S)-15-Hydroxy-5,8,11-cis-13-trans-eicosatetraenoate. 2 Glutathione + 15(S)-HPETE <=> Glutathione disulfide + (15S)-15-Hydroxy-5,8,11-cis-13-trans-eicosatetraenoate + H2O (R07035, EC 1.11.1.12). Catalysed by phospholipid-hydroperoxide glutathione peroxidase: GPX4 (103000913).
* 15(S)-HPETE <=> 15H-11,12-EETA (R07042, EC 1.14.14.1). Catalysed by cytochrome P450 family 2 subfamily C: 103017669.
* 15(S)-HPETE <=> 11H-14,15-EETA (R07043, EC 1.14.14.1). Catalysed by cytochrome P450 family 2 subfamily C: 103017669.
* Arachidonate => 5(S)-HPETE. Arachidonate + Oxygen <=> 5(S)-HPETE (R01595, EC 1.13.11.34). Catalysed by arachidonate 5-lipoxygenase: ALOX5 (103009115).
* 5(S)-HPETE => Leukotriene A4. 5(S)-HPETE <=> Leukotriene A4 + H2O (R03058, EC 1.13.11.34). Catalysed by arachidonate 5-lipoxygenase: ALOX5.
* Leukotriene A4 => Leukotriene B4. Leukotriene A4 + H2O <=> Leukotriene B4 (R03057, EC 3.3.2.6). Catalysed by leukotriene-A4 hydrolase: LTA4H (103009151).
* Leukotriene B4 => 12-Keto-leukotriene B4. Leukotriene B4 + NAD+ <=> 12-Keto-leukotriene B4 + H+ + NADH (R03863, EC 1.3.1.48). Catalysed by prostaglandin reductase 3: PTGR3; prostaglandin reductase 1: PTGR1; prostaglandin reductase 2: PTGR2.
* Leukotriene B4 => 12-Keto-leukotriene B4. Leukotriene B4 + NADP+ <=> 12-Keto-leukotriene B4 + H+ + NADPH (R03864, EC 1.3.1.48). Catalysed by prostaglandin reductase 3: PTGR3; prostaglandin reductase 1: PTGR1; prostaglandin reductase 2: PTGR2.
* Leukotriene A4 => Leukotriene C4. Leukotriene A4 + Glutathione <=> Leukotriene C4 (R03059, EC 4.4.1.20). Catalysed by leukotriene-C4 synthase: LTC4S (103011981).
* Leukotriene C4 => Leukotriene D4. Leukotriene C4 + H2O <=> Leukotriene D4 + L-Glutamate (R09875, EC 3.4.19.14). Catalysed by gamma-glutamyltranspeptidase / glutathione hydrolase / leukotriene-C4 hydrolase: GGT5 (102998230), GGT1 (103005716).
* 5(S)-HPETE => 5(S)-HETE. 2 Glutathione + 5(S)-HPETE <=> Glutathione disulfide + 5(S)-HETE + H2O (R07034, EC 1.11.1.12). Catalysed by phospholipid-hydroperoxide glutathione peroxidase: GPX4.
* Arachidonate => 12(S)-HPETE. Arachidonate + Oxygen <=> 12(S)-HPETE (R01596, EC 1.13.11.31). Catalysed by arachidonate 12-lipoxygenase: ALOX12 (103020542).
* 12(S)-HPETE <=> Hepoxilin A3 (R07039, EC 5.4.4.7). Catalysed by hydroperoxy icosatetraenoate dehydratase/isomerase: ALOXE3 (102998369).
* 12(S)-HPETE <=> Hepoxilin B3 (R07040, EC 5.4.4.7). Catalysed by hydroperoxy icosatetraenoate dehydratase/isomerase: ALOXE3.
* 12(S)-HPETE => 12(S)-HETE. 2 Glutathione + 12(S)-HPETE <=> Glutathione disulfide + 12(S)-HETE + H2O (R13043, EC 1.11.1.12). Catalysed by phospholipid-hydroperoxide glutathione peroxidase: GPX4.
* 12(S)-HPETE => 12-OxoETE. 12(S)-HPETE <=> 12-OxoETE + H2O (R13045, EC 4.2.1.152). Catalysed by hydroperoxy icosatetraenoate dehydratase/isomerase: ALOXE3.
* 12(R)-HPETE => 12-OxoETE. 12(R)-HPETE <=> 12-OxoETE + H2O (R13044, EC 4.2.1.152). Catalysed by hydroperoxy icosatetraenoate dehydratase/isomerase: ALOXE3.
* Arachidonate => 20-HETE. Arachidonate + [Reduced NADPH---hemoprotein reductase] + Oxygen <=> 20-HETE + [Oxidized NADPH---hemoprotein reductase] + H2O (R07041, EC 1.14.14.80). Catalysed by long-chain fatty acid omega-monooxygenase: LOC103020180 (103020180); long-chain fatty acid omega-monooxygenase: 103000297, 103000849.
* Arachidonate => 19(S)-HETE. Arachidonate + [Reduced NADPH---hemoprotein reductase] + Oxygen <=> 19(S)-HETE + [Oxidized NADPH---hemoprotein reductase] + H2O (R07046, EC 1.14.14.80, 1.14.14.-). Catalysed by cytochrome P450 family 2 subfamily E1: 102997947; long-chain fatty acid omega-monooxygenase: LOC103020180; long-chain fatty acid omega-monooxygenase: 103000297, 103000849.
* Arachidonate => 14,15-EET. Arachidonate + Oxygen + NADPH + H+ <=> 14,15-EET + NADP+ + H2O (R07048, EC 1.14.14.1). Catalysed by cytochrome P450 family 2 subfamily C: 103017669.
* 14,15-EET => 14,15-DHET. 14,15-EET + H2O <=> 14,15-DHET (R07108, EC 3.3.2.10). Catalysed by soluble epoxide hydrolase / lipid-phosphate phosphatase: EPHX2 (103015729).
* Arachidonate => 11,12-EET. Arachidonate + Oxygen + NADPH + H+ <=> 11,12-EET + NADP+ + H2O (R07050, EC 1.14.14.1). Catalysed by cytochrome P450 family 2 subfamily C: 103017669; long-chain fatty acid omega-monooxygenase: 103000297, 103000849.
* 11,12-EET => 11,12-DHET. 11,12-EET + H2O <=> 11,12-DHET (R07109, EC 3.3.2.10). Catalysed by soluble epoxide hydrolase / lipid-phosphate phosphatase: EPHX2.
* Arachidonate => 8,9-EET. Arachidonate + Oxygen + NADPH + H+ <=> 8,9-EET + NADP+ + H2O (R07051, EC 1.14.14.1). Catalysed by cytochrome P450 family 2 subfamily C: 103017669.
* 8,9-EET => 8,9-DHET. 8,9-EET + H2O <=> 8,9-DHET (R07110, EC 3.3.2.10). Catalysed by soluble epoxide hydrolase / lipid-phosphate phosphatase: EPHX2.
* Arachidonate => 5,6-EET. Arachidonate + Oxygen + NADPH + H+ <=> 5,6-EET + NADP+ + H2O (R07052, EC 1.14.14.1). Catalysed by cytochrome P450 family 2 subfamily C: 103017669.
* 5,6-EET => 5,6-DHET. 5,6-EET + H2O <=> 5,6-DHET (R07111, EC 3.3.2.10). Catalysed by soluble epoxide hydrolase / lipid-phosphate phosphatase: EPHX2.
* Arachidonate => 8(S)-HPETE. Arachidonate + Oxygen <=> 8(S)-HPETE (R07053, EC 1.13.11.-). Catalysed by arachidonate 15-lipoxygenase (second type) / 8-lipoxygenase (S-type): ALOX15B.
* Arachidonate => 16(R)-HETE. Arachidonate + Oxygen + NADPH + H+ <=> 16(R)-HETE + NADP+ + H2O (R07054, EC 1.14.14.1). Catalysed by cytochrome P450 family 2 subfamily C: 103017669.
